Amino acids and related molecules in Belnapia moabensis DSM 16746
Subsystem of EMBL GEMs Belnapia moabensis DSM 16746, a genome-scale metabolic model of Belnapia moabensis DSM 16746. It holds 5 reactions and 5 genes.
The model file names no subsystems; reactions are grouped by the subsystem or pathway that their identifiers have in BiGG, VMH, KEGG or MetaCyc, so a group may be only a fragment of its pathway.

reaction | equation | compartment | EC | gene rule | PMID
Dihydroxy acid dehydratase  2 3 dihydroxy 3 methylpentanoate | (R)-2,3-Dihydroxy-3-methylpentanoate -> H2O + R 2 Oxo 3 methylpentanoate | cytosol | - | WP_043338981.1 | -
Isoleucine dehydrogenase | H2O + L-Isoleucine + NAD+ <-> H+ + NADH + Ammonium + R 2 Oxo 3 methylpentanoate | cytosol | 1.4.1.20, 1.4.1.9 | - | -
Gamma glutamyltransferase | Reduced glutathione + H2O <-> Cys-Gly + L-Glutamate | extracellular space | 3.4.19, 3.4.19.13 | WP_043340492.1 | -
Histidinol phosphate transaminase | L-Glutamate + 3-(Imidazol-4-yl)-2-oxopropyl phosphate -> 2-Oxoglutarate + H+ + L-Histidinol phosphate | cytosol | 2.6.1.9 | WP_043337099.1 or WP_043340254.1 | -
Ornithine carbamoyltransferase | Carbamoyl phosphate + L Ornithine <-> L-Citrulline + H+ + Phosphate | cytosol | 2.1.3.3 | WP_043339371.1 | -